Organism: Paludibacter propionicigenes WB4, genome GCF_000183135.1 (Bacteroidota); 21 of 21 orthologous groups of one pathway present.

- RpsA, Ribosomal protein S1 (COG0539): PALPR_RS01305 (WP_013443791.1, 682 aa)
- RpsB, Ribosomal protein S2 (COG0052): PALPR_RS06635 (WP_013444843.1, 277 aa)
- RpsC, Ribosomal protein S3 (COG0092): PALPR_RS12315 (WP_013445964.1, 253 aa)
- RpsD, Ribosomal protein S4 or related protein (COG0522): PALPR_RS12410 (WP_013445984.1, 201 aa)
- RpsE, Ribosomal protein S5 (COG0098): PALPR_RS12370 (WP_013445975.1, 172 aa)
- RpsF, Ribosomal protein S6 (COG0360): PALPR_RS01625 (WP_013443858.1, 116 aa)
- RpsG, Ribosomal protein S7 (COG0049): PALPR_RS12270 (WP_013445955.1, 158 aa)
- RpsH, Ribosomal protein S8 (COG0096): PALPR_RS12355 (WP_013445972.1, 131 aa)
- RpsI, Ribosomal protein S9 (COG0103): PALPR_RS06640 (WP_013444844.1, 128 aa)
- RpsJ, Ribosomal protein S10 (COG0051): PALPR_RS12280 (WP_013445957.1, 101 aa)
- RpsK, Ribosomal protein S11 (COG0100): PALPR_RS12405 (WP_013445983.1, 129 aa)
- RpsL, Ribosomal protein S12 (COG0048): PALPR_RS12265 (WP_013445954.1, 139 aa)
- RpsM, Ribosomal protein S13 (COG0099): PALPR_RS12400 (WP_013445982.1, 126 aa)
- RpsN, Ribosomal protein S14 (COG0199): PALPR_RS12350 (WP_013445971.1, 89 aa)
- RpsO, Ribosomal protein S15P/S13E (COG0184): PALPR_RS12960 (WP_013446096.1, 89 aa)
- RpsP, Ribosomal protein S16 (COG0228): PALPR_RS06460 (WP_013444810.1, 179 aa)
- RpsQ, Ribosomal protein S17 (COG0186): PALPR_RS12330 (WP_272867152.1, 89 aa)
- RpsR, Ribosomal protein S18 (COG0238): PALPR_RS01620 (WP_013443857.1, 89 aa)
- RpsS, Ribosomal protein S19 (COG0185): PALPR_RS12305 (WP_013445962.1, 88 aa)
- RpsT, Ribosomal protein S20 (COG0268): PALPR_RS10995 (WP_013445705.1, 84 aa)
- RpsU, Ribosomal protein S21 (COG0828): PALPR_RS08550 (WP_013445223.1, 63 aa)

Pathway or system: Ribosome 30S subunit.
